Vesicle trafficking > post-Golgi trafficking > clathrin coated vesicle (CCV) machinery > AP-2 cargo adaptor complex > large subunit alpha (AP2A)
Chlamydomonas reinhardtii, MapMan bin assignment (PLAZA 5.0)

Identifier: 22.3.1.3.1
Parent bin: Vesicle trafficking > post-Golgi trafficking > clathrin coated vesicle (CCV) machinery > AP-2 cargo adaptor complex

Genes assigned to this bin (1):
- CHLRE_12g488850v5 (uncharacterized protein)
